MapMan bin: Vesicle trafficking > post-Golgi trafficking > vesicle tethering > RAB-GTPase activities > H-class RAB GTPase
Species: Avicennia marina
Database: MapMan bin assignment (PLAZA 5.0)
Identifier: 22.3.4.1.8
Parent bin: Vesicle trafficking > post-Golgi trafficking > vesicle tethering > RAB-GTPase activities

Genes assigned to this bin (5):
MSTRG.4963, MSTRG.3779, MSTRG.28133, MSTRG.23344, MSTRG.15712
